Isopentenyl diphosphate biosynthesis via DXP pathway in Mycolicibacterium brisbanense

Class: Isoprenoid biosynthesis. Proteins placed by automatic annotation (unreviewed entries).

Sub-pathway: isopentenyl diphosphate from 1-deoxy-D-xylulose 5-phosphate
Step 1 of 6: 1-deoxy-D-xylulose-5-phosphate reductoisomerase (EC 1.1.1.267). Genes: dxr (RMCB_2034, A0A100VXS7)
  2-C-methyl-D-erythritol 4-phosphate + NADP(+) = 1-deoxy-D-xylulose 5-phosphate + NADPH + H(+) [RHEA:13717]
Step 2 of 6: 2-C-methyl-D-erythritol 4-phosphate cytidylyltransferase (EC 2.7.7.60). Genes: ispD (RMCB_1767, A0A100VXG1)
  2-C-methyl-D-erythritol 4-phosphate + CTP + H(+) = 4-CDP-2-C-methyl-D-erythritol + diphosphate [RHEA:13429]
Step 3 of 6: 4-(cytidine 5'-diphospho)-2-C-methyl-D-erythritol kinase (EC 2.7.1.148). Genes: ispE (RMCB_2935, A0A100VZG6)
  4-CDP-2-C-methyl-D-erythritol + ATP = 4-CDP-2-C-methyl-D-erythritol 2-phosphate + ADP + H(+) [RHEA:18437]
Step 4 of 6: 2-C-methyl-D-erythritol 2,4-cyclodiphosphate synthase (EC 4.6.1.12). Genes: ispF (RMCB_1768, A0A100VX69)
  4-CDP-2-C-methyl-D-erythritol 2-phosphate = 2-C-methyl-D-erythritol 2,4-cyclic diphosphate + CMP [RHEA:23864]
Step 5 of 6: (E)-4-hydroxy-3-methylbut-2-enyl-diphosphate synthase (flavodoxin) (EC 1.17.7.3). Genes: ispG (RMCB_2036, A0A100VXT0)
  (2E)-4-hydroxy-3-methylbut-2-enyl diphosphate + oxidized [flavodoxin] + H2O + 2 H(+) = 2-C-methyl-D-erythritol 2,4-cyclic diphosphate + reduced [flavodoxin] [RHEA:43604]
Step 6 of 6: 4-hydroxy-3-methylbut-2-enyl diphosphate reductase (EC 1.17.7.4). Genes: ispH (RMCB_4564, A0A117I6Q5)
  dimethylallyl diphosphate + 2 oxidized [2Fe-2S]-[ferredoxin] + H2O = (2E)-4-hydroxy-3-methylbut-2-enyl diphosphate + 2 reduced [2Fe-2S]-[ferredoxin] + 2 H(+) [RHEA:24825]
  isopentenyl diphosphate + 2 oxidized [2Fe-2S]-[ferredoxin] + H2O = (2E)-4-hydroxy-3-methylbut-2-enyl diphosphate + 2 reduced [2Fe-2S]-[ferredoxin] + 2 H(+) [RHEA:24488]
